Chorismate biosynthesis in Guyparkeria halophila

Class: Metabolic intermediate biosynthesis. Proteins placed by automatic annotation (unreviewed entries).

Sub-pathway: chorismate from D-erythrose 4-phosphate and phosphoenolpyruvate
Step 1 of 7: 3-deoxy-7-phosphoheptulonate synthase (EC 2.5.1.54). Genes: GM160_07730 (A0A6I6D3S4)
  D-erythrose 4-phosphate + phosphoenolpyruvate + H2O = 7-phospho-2-dehydro-3-deoxy-D-arabino-heptonate + phosphate [RHEA:14717]
Step 2 of 7: 3-dehydroquinate synthase (EC 4.2.3.4). Genes: aroB (GM160_02150, A0A6I6D120)
  7-phospho-2-dehydro-3-deoxy-D-arabino-heptonate = 3-dehydroquinate + phosphate [RHEA:21968]
Step 3 of 7: 3-dehydroquinate dehydratase (EC 4.2.1.10). Genes: aroQ (GM160_02830, A0A6I6D0W3)
  3-dehydroquinate = 3-dehydroshikimate + H2O [RHEA:21096]
Step 4 of 7: shikimate dehydrogenase (NADP(+)) (EC 1.1.1.25). Genes: aroE (GM160_02740, A0A6I6CX35)
  shikimate + NADP(+) = 3-dehydroshikimate + NADPH + H(+) [RHEA:17737]
Step 5 of 7: shikimate kinase (EC 2.7.1.71). Genes: aroK (GM160_02155, A0A6I6CYR7)
  shikimate + ATP = 3-phosphoshikimate + ADP + H(+) [RHEA:13121]
Step 6 of 7: 3-phosphoshikimate 1-carboxyvinyltransferase (EC 2.5.1.19). Genes: aroA (GM160_08330, A0A6I6D629)
  3-phosphoshikimate + phosphoenolpyruvate = 5-O-(1-carboxyvinyl)-3-phosphoshikimate + phosphate [RHEA:21256]
Step 7 of 7: chorismate synthase (EC 4.2.3.5). Genes: aroC (GM160_08990, A0A6I6D697)
  5-O-(1-carboxyvinyl)-3-phosphoshikimate = chorismate + phosphate [RHEA:21020]
